# Ascorbate and aldarate metabolism - Shewanella psychropiezotolerans
KEGG pathway spsh00053
Organism: Shewanella psychropiezotolerans (Prokaryotes > Bacteria > other Gammaproteobacteria > Shewanella)
Projected from a reference pathway through KEGG orthologs, so not all of it need apply to this organism.
Only part of this genome's gene assignments is listed here.
Class: Metabolism > Carbohydrate metabolism

Reactions
- UDP-glucose => UDP-glucuronate. UDP-glucose + H2O + 2 NAD+ <=> UDP-glucuronate + 2 NADH + 2 H+ (R00286, EC 1.1.1.22). Catalysed by UDPglucose 6-dehydrogenase: FM037_10010.
- 2,5-Dioxopentanoate <=> 2-Oxoglutarate. 2,5-Dioxopentanoate + NADP+ + H2O <=> 2-Oxoglutarate + NADPH + H+ (R00264, EC 1.2.1.26). Catalysed by 2,5-dioxopentanoate dehydrogenase: FM037_11250.
